Organism: Homo sapiens

Components:
1. PRPSAP2 (Phosphoribosyl pyrophosphate synthase-associated protein 2, UniProt O60256)
2. PRPS1 (Ribose-phosphate pyrophosphokinase 1, UniProt P60891)
3. LIPE (Hormone-sensitive lipase, UniProt Q05469)
4. PRPSAP1 (Phosphoribosyl pyrophosphate synthase-associated protein 1, UniProt Q14558)

hu.MAP: huMAP3_09527.1
Evidence: machine learning method evidence used in automatic assertion (ECO:0008004)

Complex: Predicted complex LIPE-PRPS1-PRPSAP1-PRPSAP2
Complex Portal accession: CPX-12198